Valine, leucine, and isoleucine metabolism in Clostridium butyricum DKU 01
Subsystem of AGORA2 Clostridium butyricum DKU 01, a genome-scale metabolic model of Clostridium butyricum DKU 01, version 2.01. It holds 26 reactions and 23 genes.

- 2 isobutyryl-CoA(4-) + O2 → 2 2-Methylprop-2-enoyl-CoA + 2 H2O in the cytosol. acyl-CoA dehydrogenase (Isobutiryl-CoA) (EC 1.3.8.1), encoded by CBDKU1_RS13820 or CBDKU1_RS08075.
- (R)-2,3-Dihydroxy-3-methylbutanoate → 3-methyl-2-oxobutanoate + H2O in the cytosol. dihydroxy-acid dehydratase (2,3-dihydroxy-3-methylbutanoate) (EC 4.2.1.9), encoded by 1306409.3.2877.peg.
- 3-Carboxy-3-hydroxy-4-methylpentanoate + CoA + H+ ⇌ 3-methyl-2-oxobutanoate + Acetyl-CoA + H2O in the cytosol. 3-methyl-2-oxobutanoate synthase (EC 2.3.3.13, 4.1.3.12), encoded by 1306409.3.1513.peg.
- 2-Oxoglutarate + L-valine ⇌ 3-methyl-2-oxobutanoate + L-glutamate in the cytosol. Valine Transaminase (EC 2.6.1.42, 2.6.1.6), encoded by 1306409.3.2052_18.peg or 1306409.3.2471_18.peg.
- 2-Oxoglutarate + L-isoleucine ⇌ 3-methyl-2-oxopentanoate + L-glutamate in the cytosol. Isoleucine Transaminase (EC 2.6.1.42), encoded by 1306409.3.2052_18.peg or 1306409.3.2471_18.peg.
- 3-methyl-2-oxopentanoate + CoA + NAD+ → 2-methylbutanoyl-CoA(4-) + CO2 + NADH in the cytosol. 2-oxoisovalerate dehydrogenase (acylating; 3-methyl-2-oxopentanoate) (EC 1.2.1.25), no gene assigned.
- 2 2-methylbutanoyl-CoA(4-) + O2 → 2 2-methylcrotonoyl-CoA(4-) + 2 H2O in the cytosol. (S)-2-methylbutanoyl-CoA:oxygen 2,3-oxidoreductase (EC 1.3.8.1), encoded by CBDKU1_RS08075 or CBDKU1_RS13820.
- 2-Oxoglutarate + L-leucine ⇌ 4-methyl-2-oxopentanoate + L-glutamate in the cytosol. Leucine Transaminase (EC 2.6.1.42, 2.6.1.6, 2.6.1.67), encoded by 1306409.3.2052_18.peg or 1306409.3.2471_18.peg.
- 4-methyl-2-oxopentanoate + CoA + NAD+ ⇌ CO2 + Isovaleryl-CoA + NADH in the cytosol. 2-oxoisovalerate dehydrogenase (acylating; 4-methyl-2-oxopentaoate) (EC 1.2.1.25), no gene assigned.
- Acetyl-CoA + H2O + Pyruvate → (R)-2-Methylmalate + CoA + H+ in the cytosol. citramalate synthase, encoded by 1306409.3.2881.peg.
- D-erythro-3-Methylmalate + NAD+ → 2-Oxobutanoate + CO2 + NADH in the cytosol. (2R,3S)-3-methylmalate:NAD+ oxidoreductase, encoded by 1306409.3.2878.peg.
- 2-Oxobutanoate + Hydroxy ethyl Thiamin diphosphate ⇌ (S)-2-Aceto-2-hydroxybutanoate + Thiamine diphosphate in the cytosol. (S)-2-Aceto-2-hydroxybutanoate pyruvate-lyase (carboxylating) (EC 2.2.1.6), encoded by 1306409.3.1113_7.peg or 1306409.3.1114_6.peg or 1306409.3.2876_6.peg or 1306409.3.2882_7.peg.
- (S)-2-Aceto-2-hydroxybutanoate ⇌ (R)-3-Hydroxy-3-methyl-2-oxopentanoate in the cytosol. (S)-2-Aceto-2-hydroxybutanoate isomerase (EC 1.1.1.86, 5.4.99.3), encoded by (CBDKU1_RS14295 or ilvC [WP_002582661.1]) or (CBDKU1_RS14295 or ilvC [WP_002582661.1]).
- (R)-2,3-Dihydroxy-3-methylpentanoate + NADP+ ⇌ (R)-3-Hydroxy-3-methyl-2-oxopentanoate + H+ + NADPH in the cytosol. (R)-2,3-Dihydroxy-3-methylpentanoate:NADP+ oxidoreductase (EC 1.1.1.86), encoded by (ilvC [WP_002582661.1] or CBDKU1_RS14295) or (CBDKU1_RS14295 or ilvC [WP_002582661.1]).
- (S)-2-Aceto-2-hydroxybutanoate + H+ + NADPH ⇌ (R)-2,3-Dihydroxy-3-methylpentanoate + NADP+ in the cytosol. ketol-acid reductoisomerase (2-Acetolactate) (EC 1.1.1.86), encoded by 1306409.3.2893.peg.
- (R)-2,3-Dihydroxy-3-methylpentanoate → 3-methyl-2-oxopentanoate + H2O in the cytosol. Dihydroxy-acid dehydratase (2,3-dihydroxy-3-methylpentanoate) (EC 4.2.1.9), encoded by 1306409.3.2877.peg.
- H+ + Pyruvate + Thiamine diphosphate → CO2 + Hydroxy ethyl Thiamin diphosphate in the cytosol. pyruvatethiamin diphosphate acetaldehydetransferase (EC 2.2.1.6), encoded by (CBDKU1_RS05455 or CBDKU1_RS14215) and (ilvN [WP_002582672.1] or CBDKU1_RS14245 or CBDKU1_RS05450).
- (S)-2-Acetolactate + Thiamine diphosphate ⇌ Hydroxy ethyl Thiamin diphosphate + Pyruvate in the cytosol. 2-Acetolactate pyruvate-lyase (carboxylating) (EC 2.2.1.6), encoded by 1306409.3.1113_7.peg or 1306409.3.1114_6.peg or 1306409.3.2876_6.peg or 1306409.3.2882_7.peg.
- 3-Carboxy-2-hydroxy-4-methylpentanoate + NAD+ ⇌ 3-Carboxy-4-methyl-2-oxopentanoate + H+ + NADH in the cytosol. 3-isopropylmalate dehydrogenase (EC 1.1.1.85), encoded by 1306409.3.2878.peg.
- 3-Carboxy-4-methyl-2-oxopentanoate + H+ → 4-methyl-2-oxopentanoate + CO2 in the cytosol. 2-Oxo-4-methyl-3-carboxypentanoate decarboxylation (EC 1.1.1.85), no gene assigned.
- 3-Carboxy-2-hydroxy-4-methylpentanoate ⇌ 2-Isopropylmaleate + H2O in the cytosol. 3-isopropylmalate dehydratase (EC 4.2.1.33), encoded by 1306409.3.2879_16.peg or 1306409.3.2880_15.peg.
- 2-Isopropylmaleate + H2O ⇌ 3-Carboxy-3-hydroxy-4-methylpentanoate in the cytosol. 2-isopropylmalate hydratase (EC 4.2.1.33), encoded by 1306409.3.2879_16.peg or 1306409.3.2880_15.peg.
- (R)-2,3-Dihydroxy-3-methylbutanoate + NADP+ ⇌ (S)-2-Acetolactate + H+ + NADPH in the cytosol. ketol-acid reductoisomerase (2,3-dihydroxy-3-methylbutanoate) (EC 1.1.1.86), encoded by 1306409.3.2893.peg.
- (S)-2-Acetolactate ⇌ 2-Oxo-3-hydroxyisovalerate in the cytosol. (S)-2-Acetolactate isomerase (EC 5.4.99.3, 1.1.1.86), encoded by 1306409.3.2893.peg.
- (R)-2,3-Dihydroxy-3-methylbutanoate + NADP+ ⇌ 2-Oxo-3-hydroxyisovalerate + H+ + NADPH in the cytosol. ketol-acid reductoisomerase (2,3-dihydroxy-3-methylbutanoate) (EC 1.1.1.86), encoded by 1306409.3.2893.peg.
- 2-methylacetoacetyl-CoA(4-) + CoA → Acetyl-CoA + Propanoyl-CoA in the cytosol. 2-Methylacetyl-CoA thiolase (EC 2.3.1.16), encoded by CBDKU1_RS13175.